Pathway: Glycolysis / Gluconeogenesis - Lynx rufus (bobcat)
KEGG pathway lruf00010
Organism: Lynx rufus (bobcat) (Eukaryotes > Animals > Mammals > Carnivora)
Genes are placed on KEGG's reference pathway by orthology. The organism may not use every step.
Class: Metabolism > Carbohydrate metabolism

Glycolysis is the process of converting glucose into pyruvate and generating small amounts of ATP (energy) and NADH (reducing power). It is a central pathway that produces important precursor metabolites: six-carbon compounds of glucose-6P and fructose-6P and three-carbon compounds of glycerone-P, glyceraldehyde-3P, glycerate-3P, phosphoenolpyruvate, and pyruvate. Acetyl-CoA, another important precursor metabolite, is produced by oxidative decarboxylation of pyruvate. When the enzyme genes of this pathway are examined in completely sequenced genomes, the reaction steps of three-carbon compounds from glycerone-P to pyruvate form a conserved core module, which is found in almost all organisms and which sometimes contains operon structures in bacterial genomes. Gluconeogenesis is a synthesis pathway of glucose from noncarbohydrate precursors. It is essentially a reversal of glycolysis with minor variations of alternative paths.

Glycolysis (Embden-Meyerhof pathway), glucose => pyruvate (module M00001, complete in this genome):
1) alpha-D-Glucose => alpha-D-Glucose 6-phosphate. ATP + alpha-D-Glucose <=> ADP + alpha-D-Glucose 6-phosphate (R01786, EC 2.7.1.1, 2.7.1.2). Catalysed by hexokinase: HK2 (124503380), HKDC1 (124505861), HK1 (124506865), HK3 (124520100); glucokinase: GCK (124524269). Alternatively: alpha-D-Glucose + ADP <=> alpha-D-Glucose 6-phosphate + AMP (R09085, EC 2.7.1.147). Catalysed by ADP-dependent glucokinase: ADPGK (124508422).
2) alpha-D-Glucose 6-phosphate <=> D-Fructose 6-phosphate (R13199, EC 5.3.1.9). Catalysed by glucose-6-phosphate isomerase: GPI (124511256).
3) D-Fructose 6-phosphate => D-Fructose 1,6-bisphosphate. ATP + D-Fructose 6-phosphate <=> ADP + D-Fructose 1,6-bisphosphate (R00756, EC 2.7.1.11). Catalysed by 6-phosphofructokinase 1: PFKM (124501338), PFKP (124502465), PFKL (124526236).
4) D-Fructose 1,6-bisphosphate <=> Glycerone phosphate + D-Glyceraldehyde 3-phosphate (R01068, EC 4.1.2.13). Catalysed by fructose-bisphosphate aldolase, class I: ALDOB (124502441), ALDOC (124513039), ALDOA (124517737).
5) Glycerone phosphate <=> D-Glyceraldehyde 3-phosphate. D-Glyceraldehyde 3-phosphate <=> Glycerone phosphate (R01015, EC 5.3.1.1). Catalysed by triosephosphate isomerase (TIM): TPI1 (124501668).
6) D-Glyceraldehyde 3-phosphate <=> 3-Phospho-D-glyceroyl phosphate. D-Glyceraldehyde 3-phosphate + Orthophosphate + NAD+ <=> 3-Phospho-D-glyceroyl phosphate + NADH + H+ (R01061, EC 1.2.1.12). Catalysed by glyceraldehyde 3-phosphate dehydrogenase (phosphorylating): GAPDH (124501586), 124512036, 124526662; glyceraldehyde-3-phosphate dehydrogenase (phosphorylating), spermatogenic: GAPDHS (124511226).
7) 3-Phospho-D-glyceroyl phosphate <=> 3-Phospho-D-glycerate. ATP + 3-Phospho-D-glycerate <=> ADP + 3-Phospho-D-glyceroyl phosphate (R01512, EC 2.7.2.3). Catalysed by phosphoglycerate kinase: PGK1 (124509551), PGK2 (124527984).
8) 3-Phospho-D-glycerate <=> 2-Phospho-D-glycerate. 2-Phospho-D-glycerate <=> 3-Phospho-D-glycerate (R01518, EC 5.4.2.11). Catalysed by 2,3-bisphosphoglycerate-dependent phosphoglycerate mutase: PGAM1 (124507030), PGAM2 (124523676); bisphosphoglycerate/phosphoglycerate mutase: BPGM (124524429).
9) 2-Phospho-D-glycerate <=> Phosphoenolpyruvate. 2-Phospho-D-glycerate <=> Phosphoenolpyruvate + H2O (R00658, EC 4.2.1.11). Catalysed by enolase 1/2/3: ENO2 (124501669), ENO1 (124515429), ENO3 (124519715); enolase 4: ENO4 (124506750).
10) Phosphoenolpyruvate => Pyruvate. ATP + Pyruvate <=> ADP + Phosphoenolpyruvate (R00200, EC 2.7.1.40). Catalysed by pyruvate kinase: PKM (124508427); pyruvate kinase isozymes R/L: PKLR (124521891).

Gluconeogenesis, oxaloacetate => fructose-6P (module M00003, complete in this genome):
1) Oxaloacetate => Phosphoenolpyruvate. GTP + Oxaloacetate <=> GDP + Phosphoenolpyruvate + CO2 (R00431, EC 4.1.1.32). Catalysed by phosphoenolpyruvate carboxykinase (GTP): PCK1 (124504096), PCK2 (124508838). Alternatively: ITP + Oxaloacetate <=> IDP + Phosphoenolpyruvate + CO2 (R00726, EC 4.1.1.32). Catalysed by phosphoenolpyruvate carboxykinase (GTP): PCK1, PCK2.
2) Phosphoenolpyruvate <=> 2-Phospho-D-glycerate. Reaction R00658 (ENO2, ENO1, ENO3, ENO4), as in step 9 of module M00001.
3) 2-Phospho-D-glycerate <=> 3-Phospho-D-glycerate. Reaction R01518 (PGAM1, PGAM2, BPGM), as in step 8 of module M00001.
4) 3-Phospho-D-glycerate <=> 3-Phospho-D-glyceroyl phosphate. Reaction R01512 (PGK1, PGK2), as in step 7 of module M00001.
5) 3-Phospho-D-glyceroyl phosphate <=> D-Glyceraldehyde 3-phosphate. Reaction R01061 (GAPDH, 124512036, 124526662, GAPDHS), as in step 6 of module M00001.
6) D-Glyceraldehyde 3-phosphate <=> Glycerone phosphate. Reaction R01015 (TPI1), as in step 5 of module M00001.
7) Glycerone phosphate + D-Glyceraldehyde 3-phosphate <=> D-Fructose 1,6-bisphosphate. Reaction R01068 (ALDOB, ALDOC, ALDOA), as in step 4 of module M00001.
8) D-Fructose 1,6-bisphosphate => D-Fructose 6-phosphate. D-Fructose 1,6-bisphosphate + H2O <=> D-Fructose 6-phosphate + Orthophosphate (R00762, EC 3.1.3.11). Catalysed by fructose-1,6-bisphosphatase I: FBP2 (124525433), FBP1 (124525442).

Pyruvate oxidation, pyruvate => acetyl-CoA (module M00307, complete in this genome):
1) Pyruvate + Thiamin diphosphate => 2-(alpha-Hydroxyethyl)thiamine diphosphate. Pyruvate + Thiamin diphosphate <=> 2-(alpha-Hydroxyethyl)thiamine diphosphate + CO2 (R00014, EC 1.2.4.1). Catalysed by pyruvate dehydrogenase E1 component subunit alpha: PDHA1 (124509400), PDHA2 (124521338); pyruvate dehydrogenase E1 component subunit beta: 124513865, PDHB (124522839).
2) 2-(alpha-Hydroxyethyl)thiamine diphosphate + Enzyme N6-(lipoyl)lysine <=> [Dihydrolipoyllysine-residue acetyltransferase] S-acetyldihydrolipoyllysine + Thiamin diphosphate (R03270, EC 1.2.4.1). Catalysed by pyruvate dehydrogenase E1 component subunit alpha: PDHA1, PDHA2; pyruvate dehydrogenase E1 component subunit beta: 124513865, PDHB.
3) [Dihydrolipoyllysine-residue acetyltransferase] S-acetyldihydrolipoyllysine <=> Acetyl-CoA + Enzyme N6-(dihydrolipoyl)lysine. Acetyl-CoA + Enzyme N6-(dihydrolipoyl)lysine <=> CoA + [Dihydrolipoyllysine-residue acetyltransferase] S-acetyldihydrolipoyllysine (R02569, EC 2.3.1.12). Catalysed by pyruvate dehydrogenase E2 component (dihydrolipoyllysine-residue acetyltransferase): DLAT (124505613).
- Alternative to steps 1-3: Pyruvate => Acetyl-CoA. Pyruvate + CoA + NAD+ <=> Acetyl-CoA + CO2 + NADH + H+ (R00209, EC 1.2.1.104). Catalysed by pyruvate dehydrogenase E1 component subunit alpha: PDHA1, PDHA2; pyruvate dehydrogenase E1 component subunit beta: 124513865, PDHB; dihydrolipoyl dehydrogenase: DLD (124524349); pyruvate dehydrogenase E2 component (dihydrolipoyllysine-residue acetyltransferase): DLAT.
4) Enzyme N6-(dihydrolipoyl)lysine <=> Enzyme N6-(lipoyl)lysine. Enzyme N6-(dihydrolipoyl)lysine + NAD+ <=> Enzyme N6-(lipoyl)lysine + NADH + H+ (R07618, EC 1.8.1.4). Catalysed by dihydrolipoyl dehydrogenase: DLD.

Further reactions:
- alpha-D-Glucose <=> beta-D-Glucose (R01602, EC 5.1.3.3). Catalysed by aldose 1-epimerase: GALM (124503542).
- beta-D-Glucose => beta-D-Glucose 6-phosphate. ATP + beta-D-Glucose <=> ADP + beta-D-Glucose 6-phosphate (R01600, EC 2.7.1.1, 2.7.1.2). Catalysed by hexokinase: HK2, HKDC1, HK1, HK3; glucokinase: GCK.
- beta-D-Glucose <=> beta-D-Glucose 6-phosphate. beta-D-Glucose + ADP <=> beta-D-Glucose 6-phosphate + AMP (R09086, EC 2.7.1.147). Catalysed by ADP-dependent glucokinase: ADPGK.
- alpha-D-Glucose 6-phosphate => alpha-D-Glucose. alpha-D-Glucose 6-phosphate + H2O <=> alpha-D-Glucose + Orthophosphate (R01788, EC 3.1.3.9). Catalysed by glucose-6-phosphatase: G6PC2 (124514520), G6PC3 (124522084), G6PC1 (124522255).
- alpha-D-Glucose 6-phosphate <=> beta-D-Glucose 6-phosphate (R02739, EC 5.3.1.9). Catalysed by glucose-6-phosphate isomerase: GPI.
- alpha-D-Glucose 6-phosphate <=> beta-D-Fructose 6-phosphate (R02740, EC 5.3.1.9). Catalysed by glucose-6-phosphate isomerase: GPI.
- 3-Phospho-D-glyceroyl phosphate <=> 2,3-Bisphospho-D-glycerate (R01662, EC 5.4.2.4). Catalysed by bisphosphoglycerate/phosphoglycerate mutase: BPGM.
- 2,3-Bisphospho-D-glycerate <=> 3-Phospho-D-glycerate. 2,3-Bisphospho-D-glycerate + Protein histidine <=> 3-Phospho-D-glycerate + Protein N(tau)-phospho-L-histidine (R01516, EC 5.4.2.11). Catalysed by bisphosphoglycerate/phosphoglycerate mutase: BPGM.
- 2,3-Bisphospho-D-glycerate => 2-Phospho-D-glycerate. 2,3-Bisphospho-D-glycerate + H2O <=> 2-Phospho-D-glycerate + Orthophosphate (R09532, EC 3.1.3.80). Catalysed by multiple inositol-polyphosphate phosphatase / 2,3-bisphosphoglycerate 3-phosphatase: MINPP1 (124518684).
- Acetate => Acetyl-CoA. ATP + Acetate + CoA <=> AMP + Diphosphate + Acetyl-CoA (R00235, EC 6.2.1.1). Catalysed by acetyl-CoA synthetase: ACSS1 (124503225), ACSS2 (124504337).
- Acetaldehyde <=> Acetate. Acetaldehyde + NAD+ + H2O <=> Acetate + NADH + H+ (R00710, EC 1.2.1.3). Catalysed by aldehyde dehydrogenase (NAD+): ALDH16A1 (124510915), ALDH2 (124518253), ALDH3A2 (124519553), ALDH1B1 (124526181); aldehyde dehydrogenase family 9 member A1: ALDH9A1 (124509924); aldehyde dehydrogenase family 7 member A1: ALDH7A1 (124515272).
- Acetaldehyde <=> Acetate. Acetaldehyde + NADP+ + H2O <=> Acetate + NADPH + H+ (R00711, EC 1.2.1.5). Catalysed by aldehyde dehydrogenase (NAD(P)+): ALDH3B1 (124504818), 124505161, ALDH3A1 (124519693).
- (S)-Lactate <=> Pyruvate. (S)-Lactate + NAD+ <=> Pyruvate + NADH + H+ (R00703, EC 1.1.1.27). Catalysed by L-lactate dehydrogenase: LDHB (124502309), LDHA (124505110), 124505180, 124506216, 124507753, 124509583, 124528295, LDHAL6B (124529375).
- Ethanol <=> Acetaldehyde. Ethanol + NADP+ <=> Acetaldehyde + NADPH + H+ (R00746, EC 1.1.1.2). Catalysed by alcohol dehydrogenase (NADP+): AKR1A1 (124515454).
- Ethanol <=> Acetaldehyde. Ethanol + NAD+ <=> Acetaldehyde + NADH + H+ (R00754, EC 1.1.1.1). Catalysed by S-(hydroxymethyl)glutathione dehydrogenase / alcohol dehydrogenase: 124520876; alcohol dehydrogenase 1/7: 124520933; alcohol dehydrogenase 4: 124520752.
- D-Glucose 1-phosphate <=> alpha-D-Glucose 6-phosphate (R00959, EC 5.4.2.2). Catalysed by phosphoglucomutase: PGM1 (124516017); phosphoglucomutase / phosphopentomutase: PGM2 (124520184).

Compounds on the reference map, across all species:
Pyruvate; Acetyl-CoA; D-Glucose; Acetate; Oxaloacetate; Thiamin diphosphate; Phosphoenolpyruvate; Acetaldehyde; D-Fructose 6-phosphate; D-Glucose 1-phosphate; Glycerone phosphate; D-Glyceraldehyde 3-phosphate; (S)-Lactate; 3-Phospho-D-glycerate; beta-D-Glucose; 3-Phospho-D-glyceroyl phosphate; alpha-D-Glucose; D-Fructose 1,6-bisphosphate; Ethanol; 2-Phospho-D-glycerate; alpha-D-Glucose 6-phosphate; 2,3-Bisphospho-D-glycerate; beta-D-Glucose 6-phosphate; Salicin; 2-(alpha-Hydroxyethyl)thiamine diphosphate; Arbutin; Arbutin 6-phosphate; Salicin 6-phosphate; Enzyme N6-(lipoyl)lysine; Enzyme N6-(dihydrolipoyl)lysine; [Dihydrolipoyllysine-residue acetyltransferase] S-acetyldihydrolipoyllysine

Modules complete in this genome:
- Glycolysis, core module involving three-carbon compounds (M00002)
- Gluconeogenesis, oxaloacetate => fructose-6P (M00003)
- Glycolysis (Embden-Meyerhof pathway), glucose => pyruvate (M00001)
- Pyruvate oxidation, pyruvate => acetyl-CoA (M00307)

Related pathways:
- Citrate cycle (TCA cycle); Pentose phosphate pathway; Starch and sucrose metabolism; Pyruvate metabolism; Propanoate metabolism
